A KEGG organism pathway
Organism: Edaphobacter paludis (Prokaryotes > Bacteria > Acidobacteriota > Edaphobacter)
Genes are placed on KEGG's reference pathway by orthology. The organism may not use every step.
Only part of this genome's gene assignments is listed here.

Reaction sequence 1:
1) Pyruvate + Thiamin diphosphate => 2-(alpha-Hydroxyethyl)thiamine diphosphate. Pyruvate + Thiamin diphosphate <=> 2-(alpha-Hydroxyethyl)thiamine diphosphate + CO2 (R00014, EC 1.2.4.1). Catalysed by pyruvate dehydrogenase E1 component: aceE (P4G45_10145).
2) 2-(alpha-Hydroxyethyl)thiamine diphosphate + Enzyme N6-(lipoyl)lysine <=> [Dihydrolipoyllysine-residue acetyltransferase] S-acetyldihydrolipoyllysine + Thiamin diphosphate (R03270, EC 1.2.4.1). Catalysed by pyruvate dehydrogenase E1 component: aceE.
3) [Dihydrolipoyllysine-residue acetyltransferase] S-acetyldihydrolipoyllysine <=> Acetyl-CoA + Enzyme N6-(dihydrolipoyl)lysine. Acetyl-CoA + Enzyme N6-(dihydrolipoyl)lysine <=> CoA + [Dihydrolipoyllysine-residue acetyltransferase] S-acetyldihydrolipoyllysine (R02569, EC 2.3.1.12). Catalysed by pyruvate dehydrogenase E2 component (dihydrolipoyllysine-residue acetyltransferase): sucB (P4G45_00325).
Alternative to steps 1-3: Pyruvate => Acetyl-CoA. Pyruvate + CoA + NAD+ <=> Acetyl-CoA + CO2 + NADH + H+ (R00209, EC 1.2.1.104). Catalysed by pyruvate dehydrogenase E1 component: aceE; dihydrolipoyl dehydrogenase: lpdA (P4G45_00340); pyruvate dehydrogenase E2 component (dihydrolipoyllysine-residue acetyltransferase): sucB.
4) Enzyme N6-(dihydrolipoyl)lysine <=> Enzyme N6-(lipoyl)lysine. Enzyme N6-(dihydrolipoyl)lysine + NAD+ <=> Enzyme N6-(lipoyl)lysine + NADH + H+ (R07618, EC 1.8.1.4). Catalysed by dihydrolipoyl dehydrogenase: lpdA.

Reaction sequence 2 (genes listed for only part of it):
1) 2-Oxoglutarate + Enzyme N6-(lipoyl)lysine => [Dihydrolipoyllysine-residue succinyltransferase] S-succinyldihydrolipoyllysine. Reaction R00621 then R03316 or R01700.
2) [Dihydrolipoyllysine-residue succinyltransferase] S-succinyldihydrolipoyllysine <=> Succinyl-CoA + Enzyme N6-(dihydrolipoyl)lysine. Reaction R02570.
3) Enzyme N6-(dihydrolipoyl)lysine <=> Enzyme N6-(lipoyl)lysine. Reaction R07618 (lpdA), as in step 4 of reaction sequence 1.
4) Succinyl-CoA <=> Succinate. ATP + Succinate + CoA <=> ADP + Orthophosphate + Succinyl-CoA (R00405, EC 6.2.1.5). Catalysed by succinyl-CoA synthetase alpha subunit: sucD (P4G45_02460); succinyl-CoA synthetase beta subunit: sucC (P4G45_02455).
5) Succinate <=> Fumarate. Quinone + Succinate <=> Hydroquinone + Fumarate (R02164, EC 1.3.5.1). Catalysed by succinate dehydrogenase flavoprotein subunit: sdhA (P4G45_05700); succinate dehydrogenase iron-sulfur subunit: sdhB (P4G45_05695).
6) Fumarate <=> (S)-Malate. (S)-Malate <=> Fumarate + H2O (R01082, EC 4.2.1.2). Catalysed by fumarate hydratase, class I: P4G45_03165.
7) (S)-Malate <=> Oxaloacetate. (S)-Malate + NAD+ <=> Oxaloacetate + NADH + H+ (R00342, EC 1.1.1.37). Catalysed by malate dehydrogenase: mdh (P4G45_12135).

The pathway described above: Citrate cycle (TCA cycle) - Edaphobacter paludis
KEGG pathway epl00020
Class: Metabolism > Carbohydrate metabolism

The citrate cycle (TCA cycle, Krebs cycle) is an important aerobic pathway for the final steps of the oxidation of carbohydrates and fatty acids. The cycle starts with acetyl-CoA, the activated form of acetate, derived from glycolysis and pyruvate oxidation for carbohydrates and from beta oxidation of fatty acids. The two-carbon acetyl group in acetyl-CoA is transferred to the four-carbon compound of oxaloacetate to form the six-carbon compound of citrate. In a series of reactions two carbons in citrate are oxidized to CO2 and the reaction pathway supplies NADH for use in the oxidative phosphorylation and other metabolic processes. The pathway also supplies important precursor metabolites including 2-oxoglutarate. At the end of the cycle the remaining four-carbon part is transformed back to oxaloacetate. According to the genome sequence data, many organisms seem to lack genes for the full cycle, but contain genes for specific segments.

Modules complete in this genome:
Pyruvate oxidation, pyruvate => acetyl-CoA (M00307)
